Pathway: beta-Alanine metabolism - Polyodon spathula (Mississippi paddlefish)
KEGG pathway pspa00410
Organism: Polyodon spathula (Mississippi paddlefish) (Eukaryotes > Animals > Fishes > other Actinopterygii)
Genes are placed on KEGG's reference pathway by orthology. The organism may not use every step.
Class: Metabolism > Metabolism of other amino acids

Pyrimidine degradation, uracil => beta-alanine, thymine => 3-aminoisobutanoate (module M00046, complete in this genome)
1. Uracil <=> 5,6-Dihydrouracil. 5,6-Dihydrouracil + NADP+ <=> Uracil + NADPH + H+ (R00978, EC 1.3.1.2). Catalysed by dihydropyrimidine dehydrogenase (NADP+): 121330800.
2. 5,6-Dihydrouracil <=> 3-Ureidopropionate. 5,6-Dihydrouracil + H2O <=> 3-Ureidopropionate (R02269, EC 3.5.2.2). Catalysed by dihydropyrimidinase: dpys (121313260).
3. 3-Ureidopropionate <=> beta-Alanine. 3-Ureidopropionate + H2O <=> beta-Alanine + CO2 + Ammonia (R00905, EC 3.5.1.6). Catalysed by beta-ureidopropionase: upb1 (121307705).
4. New starting compound: Thymine => (R)-5,6-Dihydrothymine. (R)-5,6-Dihydrothymine + NADP+ <=> Thymine + NADPH + H+ (R01415, EC 1.3.1.2). Catalysed by dihydropyrimidine dehydrogenase (NADP+): 121330800.
5. (R)-5,6-Dihydrothymine => (R)-3-Ureidoisobutyrate. (R)-5,6-Dihydrothymine + H2O <=> (R)-3-Ureidoisobutyrate (R03055, EC 3.5.2.2). Catalysed by dihydropyrimidinase: dpys.
6. (R)-3-Ureidoisobutyrate => (R)-3-Amino-2-methylpropanoate. (R)-3-Ureidoisobutyrate + H2O <=> (R)-3-Amino-2-methylpropanoate + CO2 + Ammonia (R04666, EC 3.5.1.6). Catalysed by beta-ureidopropionase: upb1.

Malonate semialdehyde pathway, propanoyl-CoA => acetyl-CoA (module M00013, partly present)
1. Propanoyl-CoA <=> Propenoyl-CoA. Electron-transferring flavoprotein + Propanoyl-CoA <=> Reduced electron-transferring flavoprotein + Propenoyl-CoA (R04432, EC 1.3.8.1). Catalysed by butyryl-CoA dehydrogenase: acads (121299755). Alternatively: Propanoyl-CoA + Oxygen <=> Propenoyl-CoA + Hydrogen peroxide (R12356, EC 1.3.3.6). Catalysed by acyl-CoA oxidase: acox1 (121295331), 121324953.
2. Propenoyl-CoA <=> 3-Hydroxypropionyl-CoA. 3-Hydroxypropionyl-CoA <=> Propenoyl-CoA + H2O (R03045, EC 4.2.1.17). Catalysed by enoyl-CoA hydratase: 121321807, 121325197; enoyl-CoA hydratase / 3-hydroxyacyl-CoA dehydrogenase / 3,2-trans-enoyl-CoA isomerase: ehhadh (121323163); enoyl-CoA hydratase / long-chain 3-hydroxyacyl-CoA dehydrogenase: 121315588, 121317462.
3. 3-Hydroxypropionyl-CoA <=> 3-Hydroxypropanoate. 3-Hydroxypropanoate + CoA <=> 3-Hydroxypropionyl-CoA + H2O (R03158, EC 3.1.2.4). Catalysed by 3-hydroxyisobutyryl-CoA hydrolase: hibch (121323673).
4. 3-Hydroxypropanoate <=> 3-Oxopropanoate. Reaction R01608. No gene is listed for this step.
5. 3-Oxopropanoate => Acetyl-CoA. 3-Oxopropanoate + CoA + NAD+ <=> Acetyl-CoA + CO2 + NADH + H+ (R00705, EC 1.2.1.18, 1.2.1.27). Catalysed by malonate-semialdehyde dehydrogenase (acetylating) / methylmalonate-semialdehyde dehydrogenase: 121324420, 121329815. Alternatively: 3-Oxopropanoate + CoA + NADP+ <=> Acetyl-CoA + CO2 + NADPH + H+ (R00706, EC 1.2.1.18). Catalysed by malonate-semialdehyde dehydrogenase (acetylating) / methylmalonate-semialdehyde dehydrogenase: 121324420, 121329815.

Further reactions
beta-Alanine <=> 3-Oxopropanoate. beta-Alanine + 2-Oxoglutarate <=> 3-Oxopropanoate + L-Glutamate (R00908, EC 2.6.1.19). Catalysed by 4-aminobutyrate aminotransferase / (S)-3-amino-2-methylpropionate transaminase: 121301440, 121301638.
beta-Alanine <=> beta-Alanyl-L-lysine. ATP + L-Lysine + beta-Alanine <=> ADP + Orthophosphate + beta-Alanyl-L-lysine (R00910, EC 6.3.2.11). Catalysed by carnosine synthase: 121307257, 121307276.
beta-Alanine => beta-Alanyl-L-arginine. ATP + L-Arginine + beta-Alanine <=> ADP + Orthophosphate + beta-Alanyl-L-arginine (R00912, EC 6.3.2.11). Catalysed by carnosine synthase: 121307257, 121307276.
beta-Alanine => Carnosine. ATP + L-Histidine + beta-Alanine <=> ADP + Orthophosphate + Carnosine (R01164, EC 6.3.2.11). Catalysed by carnosine synthase: 121307257, 121307276.
Carnosine => beta-Alanine + L-Histidine. Carnosine + H2O <=> beta-Alanine + L-Histidine (R01166, EC 3.4.13.18, 3.4.13.20). Catalysed by beta-Ala-His dipeptidase: 121313319, 121314853; cytosolic nonspecific dipeptidase: cndp2 (121313318).
beta-Alanine => beta-Alanyl-N(pi)-methyl-L-histidine. ATP + N(pi)-Methyl-L-histidine + beta-Alanine <=> ADP + Orthophosphate + beta-Alanyl-N(pi)-methyl-L-histidine (R03286, EC 6.3.2.11). Catalysed by carnosine synthase: 121307257, 121307276.
beta-Alanyl-N(pi)-methyl-L-histidine => beta-Alanine. beta-Alanyl-N(pi)-methyl-L-histidine + H2O <=> beta-Alanine + N(pi)-Methyl-L-histidine (R03288, EC 3.4.13.20). Catalysed by beta-Ala-His dipeptidase: 121313319, 121314853.
L-Aspartate => beta-Alanine. L-Aspartate <=> beta-Alanine + CO2 (R00489, EC 4.1.1.11, 4.1.1.15). Catalysed by glutamate decarboxylase: 121312134, 121312748, 121314124, 121314210, 121322290, 121323657; sulfinoalanine decarboxylase / aspartate 1-decarboxylase: csad (121308917), 121312912, 121314715.
Malonyl-CoA => Acetyl-CoA. Malonyl-CoA <=> Acetyl-CoA + CO2 (R00233, EC 4.1.1.9). Catalysed by malonyl-CoA decarboxylase: 121296489, 121326150.
Spermine => Spermidine + 3-Aminopropanal. Spermine + Oxygen + H2O <=> Spermidine + 3-Aminopropanal + Hydrogen peroxide (R09076, EC 1.5.3.16). Catalysed by spermine oxidase: zgc:66484 (121322701), 121325814, 121331125.
3-Aminopropanal => beta-Alanine. 3-Aminopropanal + NAD+ + H2O <=> beta-Alanine + NADH + H+ (R00904, EC 1.2.1.3, 1.2.1.5). Catalysed by aldehyde dehydrogenase (NAD+): 121297199, 121300056, 121308599; aldehyde dehydrogenase (NAD(P)+): aldh3b4 (121297054), aldh3b1 (121302117); aldehyde dehydrogenase family 9 member A1: 121326944; aldehyde dehydrogenase family 7 member A1: aldh7a1 (121302406), 121315548.
4-Aminobutyraldehyde => 4-Aminobutanoate. 4-Aminobutyraldehyde + NAD+ + H2O <=> 4-Aminobutanoate + NADH + H+ (R02549, EC 1.2.1.3). Catalysed by aldehyde dehydrogenase (NAD+): 121297199, 121300056, 121308599; aldehyde dehydrogenase family 9 member A1: 121326944; aldehyde dehydrogenase family 7 member A1: aldh7a1, 121315548.
1,3-Diaminopropane => 3-Aminopropanal. 1,3-Diaminopropane + Oxygen + H2O <=> 3-Aminopropanal + Ammonia + Hydrogen peroxide (R03139, EC 1.4.3.21). Catalysed by primary-amine oxidase: aoc2 (121301903).

Compounds on the reference map, across all species
Acetyl-CoA; L-Aspartate; Malonyl-CoA; beta-Alanine; Propanoyl-CoA; Uracil; L-Histidine; 3-Oxopropanoate; Spermidine; 4-Aminobutanoate; Malonate; Carnosine; 5,6-Dihydrouracil; 4-Aminobutyraldehyde; Spermine; Propynoate; Pantothenate; Propenoyl-CoA; 1,3-Diaminopropane; 3-Hydroxypropanoate; N-Acetyl-beta-alanine; beta-Alanyl-N(pi)-methyl-L-histidine; beta-Alanyl-CoA; 3-Ureidopropionate; D-4'-Phosphopantothenate; Quinolinate; beta-Alanyl-L-arginine; beta-Alanyl-L-lysine; 3-Aminopropanal; 3-Hydroxypropionyl-CoA; beta-Nitropropanoate; 3-Aminopropiononitrile

Modules complete in this genome
Pyrimidine degradation, uracil => beta-alanine, thymine => 3-aminoisobutanoate (M00046)

Related pathways
Fatty acid biosynthesis; Pyrimidine metabolism; Alanine, aspartate and glutamate metabolism; Arginine and proline metabolism; Propanoate metabolism; Pantothenate and CoA biosynthesis
